Organism: Triticum dicoccoides
Source: MapMan bin assignment (PLAZA 5.0)

Genes assigned to this bin (2):
- LOC119317552 (3-dehydrosphinganine reductase TSC10A-like)
- LOC119324994 (3-dehydrosphinganine reductase TSC10A-like)

MapMan bin: Lipid metabolism > sphingolipid biosynthesis > ketosphinganine reductase (TSC10)
Identifier: 5.4.3
Parent bin: Lipid metabolism > sphingolipid biosynthesis
